Hydrogen sulfide biosynthesis in Pseudodesulfovibrio mercurii

Class: Sulfur metabolism. Proteins placed by automatic annotation (unreviewed entries).

Sub-pathway: sulfite from sulfate
Step 2 of 3: adenylyl-sulfate kinase (EC 2.7.1.25). Genes: cysC (DND132_0082, F0JCX2)
  adenosine 5'-phosphosulfate + ATP = 3'-phosphoadenylyl sulfate + ADP + H(+) [RHEA:24152]
